# Novobiocin biosynthesis - Chitinophaga sancti
KEGG pathway csac00401
Organism: Chitinophaga sancti (Prokaryotes > Bacteria > Bacteroidota > Chitinophaga)
The steps and any description are KEGG's general ones. This genome's genes are matched to them by orthology.
Class: Metabolism > Biosynthesis of other secondary metabolites

## Reactions
  L-Tyrosine <=> 3-(4-Hydroxyphenyl)pyruvate. L-Tyrosine + 2-Oxoglutarate <=> 3-(4-Hydroxyphenyl)pyruvate + L-Glutamate (R00734, EC 2.6.1.1, 2.6.1.9). Catalysed by aspartate aminotransferase: SIO70_04485, SIO70_09400, SIO70_27590; histidinol-phosphate aminotransferase: SIO70_01130, hisC (SIO70_10510).
  Prephenate => 3-(4-Hydroxyphenyl)pyruvate. Prephenate + NAD+ <=> 3-(4-Hydroxyphenyl)pyruvate + CO2 + NADH + H+ (R01728, EC 1.3.1.12). Catalysed by prephenate dehydrogenase: SIO70_11075.
